FMN biosynthesis in Arabis alpina

Class: Cofactor biosynthesis. Proteins placed by automatic annotation (unreviewed entries).

Other members. Genes: AALP_Aa7g039500 (A0A087GFS7)
